AGORA2 Brevibacterium casei S18: Glyoxylate and dicarboxylate metabolism
Organism: Brevibacterium casei S18
12 reactions and 20 genes.

1. Formate Dehydrogenase (FDH), EC 1.2.1.2
   Formate + NAD+ → CO2 + NADH  (cytosol)
   Genes: (g.25726.CDS.1885 or g.25726.CDS.1729 or g.25726.CDS.1783) or g.25726.CDS.1367 or g.25726.CDS.696

2. Glycoaldehyde:CO2 ligase (GCALDL), EC 4.1.1.40
   CO2 + glycolaldehyde → H+ + 3-hydroxypyruvate  (cytosol)
   Genes: g.25726.CDS.1736

3. hydroxypyruvate isomerase (HPYRI), EC 5.3.1.22
   3-hydroxypyruvate ⇌ 2-Hydroxy-3-oxopropanoate  (cytosol)
   Genes: g.25726.CDS.1099

4. tartronate semialdehyde reductase irreversible (TRSAR)
   2-Hydroxy-3-oxopropanoate + H+ + NADH → D-glycerate + NAD+  (cytosol)
   Genes: g.25726.CDS.1264 or g.25726.CDS.1264

5. (R,R)-tartrate carboxy-lyase (D-glycerate-forming) (TARCGLYL), EC 4.1.1.73
   H+ + L-tartrate ⇌ CO2 + D-glycerate  (cytosol)
   Genes: g.25726.CDS.2106 and g.25726.CDS.2106

6. tartronate semialdehyde reductase, NADP (TRSARry), EC 1.1.1.60
   2-Hydroxy-3-oxopropanoate + H+ + NADPH ⇌ D-glycerate + NADP+  (cytosol)
   Genes: g.25726.CDS.1264 or g.25726.CDS.1264

7. glu-L[c]:ferredoxin oxidoreductase (transaminating) (GLFRDO), EC 1.4.7.1
   Oxidized ferredoxin + 2 L-glutamate ⇌ 2-Oxoglutarate + Reduced ferredoxin + L-glutamine  (cytosol)
   Genes: 1229781.4.2085_5.peg

8. Glyoxylate synthase, reversible (GLXS), EC 2.3.3.9
   CoA + H+ + L-malate ⇌ Acetyl-CoA + glyoxylate + H2O  (cytosol)
   Genes: 1229781.4.1540_44.peg or 1229781.4.1996_44.peg

9. glyoxalate carboligase (GLXCL), EC 4.1.1.47
   2 glyoxylate + H+ → 2-Hydroxy-3-oxopropanoate + CO2  (cytosol)
   Genes: g.25726.CDS.1558

10. Glyoxylate Oxidase (GLXO1)
   glyoxylate + H2O + NAD+ → 2 H+ + NADH + oxalate(2-)  (cytosol)
   Genes: g.25726.CDS.2519 or g.25726.CDS.1552 or g.25726.CDS.2930 or g.25726.CDS.871 or g.25726.CDS.1597 or g.25726.CDS.1951 or g.25726.CDS.1512

11. tartrate dehydrogenase (TARTRDH), EC 1.1.1.93
   NAD+ + L-tartrate ⇌ H+ + NADH + Oxaloglycolate  (cytosol)
   Genes: (g.25726.CDS.2106 and g.25726.CDS.2106) or g.25726.CDS.2106

12. meso-Tartaric acid:NAD+ oxidoreductase (TARTRDH2), EC 1.1.1.93
   NAD+ + meso-Tartrate ⇌ H+ + NADH + Oxaloglycolate  (cytosol)
   Genes: (g.25726.CDS.2106 and g.25726.CDS.2106) or g.25726.CDS.2106